TF network involved in salinity response

Organism: Chenopodium quinoa
Source: Plant Reactome R-CQI-9766881

Inferred computationally, by protein orthology, from the curated rice pathway; names of forms and residue numbers follow that pathway's proteins.

Parent pathway: Response to salinity

Steps (the source gives no order; links and order are inferred where one step's product is used by another):

Step 1. Expression of OsNAC2
Outputs: Homologues of OsNAC2
Location: nucleoplasm
Activators (+): ABA | sodium chloride
Where:
  Homologues of OsNAC2 = any of AUR62021652, LOC110700618, LOC110735031
  ABA = (+)-abscisate
Next: step 3

Step 2. Transcription of OsNAC1/OMTN1 in response to salinity
Outputs: Homologues of OsNAC2
Location: nucleoplasm
Next: step 3

Step 3. Expression of OsSAPK1
Outputs: Homologues of SAPK1
Location: nucleoplasm
Inhibited by: Homologues of OsNAC2
Where:
  Homologues of SAPK1 = any of SAPK1 (LOC110723446), SAPK1 (LOC110692705)

Step 4. Expression of OsDREB2A
Outputs: DREB2A (LOC110699343)
Location: nucleoplasm

Step 5. Expression of MPK5
Outputs: Homologues of MPK5
Location: nucleoplasm
Where:
  Homologues of MPK5 = any of MPK5 (LOC110701605), MPK5 (LOC110711858)

Step 6. Expression of MPK8
Outputs: Homologues of MPK8
Location: nucleoplasm
Where:
  Homologues of MPK8 = any of MPK8 (LOC110737881), MPK8 (LOC110694073)

Step 7. Expression of MPK15
Outputs: MPK15 (LOC110718199)
Location: nucleoplasm

Step 8. Expression of OsERF101 (OsRAP2.6)
Outputs: Homologues of OsERF101
Location: nucleoplasm
Where:
  Homologues of OsERF101 = any of LOC110711921, AUR62041705

Step 9. Expression of OsAB15
Outputs: ABI5 (AUR62006172)
Location: nucleoplasm

Step 10. Transcription of OsNAC10 in response to salinity
Outputs: Homologues of OsNAC10
Location: nucleoplasm
Where:
  Homologues of OsNAC10 = any of LOC110706348, AUR62005821

Step 11. Transcription of ONAC131 in response to salinity
Outputs: Homologues of OsNAC10
Location: nucleoplasm
Activators (+): Homologues of OsDRAP1 (aka ERF48, OsERF48)
Where:
  Homologues of OsDRAP1 (aka ERF48, OsERF48) = any of LOC110717859, AUR62003776

Genes (18): AUR62003776, AUR62005821, AUR62006172, AUR62021652, AUR62041705, LOC110692705, LOC110694073, LOC110699343, LOC110700618, LOC110701605, LOC110706348, LOC110711858, LOC110711921, LOC110717859, LOC110718199, LOC110723446, LOC110735031, LOC110737881